Exopolysaccharide biosynthesis - Candidatus Dehalogenimonas loeffleri
KEGG pathway dlf00543
Organism: Candidatus Dehalogenimonas loeffleri (Prokaryotes > Bacteria > Chloroflexota > Dehalogenimonas)
Projected from a reference pathway through KEGG orthologs, so not all of it need apply to this organism.
Only part of this genome's gene assignments is listed here.
Class: Metabolism > Glycan biosynthesis and metabolism

## Genes
- cysE (V8247_05260): serine O-acetyltransferase [K00640; EC 2.3.1.30]
